Regulon: Tp57577_TGAC_v2_gene5129 targets
Species: Trifolium pratense
Database: PlantRegMap
Method: promoter motif matches that lie in conserved elements or pass the FunTFBS conservation filter

Targets with a functional binding site (FunTFBS) (59):
Tp57577_TGAC_v2_gene9626, Tp57577_TGAC_v2_gene12472, Tp57577_TGAC_v2_gene35729, Tp57577_TGAC_v2_gene34099, Tp57577_TGAC_v2_gene11519, Tp57577_TGAC_v2_gene30648, Tp57577_TGAC_v2_gene17920, Tp57577_TGAC_v2_gene24722, Tp57577_TGAC_v2_gene6426, Tp57577_TGAC_v2_gene30758, Tp57577_TGAC_v2_gene26632, Tp57577_TGAC_v2_gene37418, Tp57577_TGAC_v2_gene38458, Tp57577_TGAC_v2_gene29754, Tp57577_TGAC_v2_gene26476, Tp57577_TGAC_v2_gene9632, Tp57577_TGAC_v2_gene25625, Tp57577_TGAC_v2_gene17047, Tp57577_TGAC_v2_gene23680, Tp57577_TGAC_v2_gene35287, Tp57577_TGAC_v2_gene3257, Tp57577_TGAC_v2_gene11516, Tp57577_TGAC_v2_gene32371, Tp57577_TGAC_v2_gene26252, Tp57577_TGAC_v2_gene28752,
Tp57577_TGAC_v2_gene26291, Tp57577_TGAC_v2_gene14109, Tp57577_TGAC_v2_gene13712, Tp57577_TGAC_v2_gene17860, Tp57577_TGAC_v2_gene14111, Tp57577_TGAC_v2_gene2846, Tp57577_TGAC_v2_gene1705, Tp57577_TGAC_v2_gene26167, Tp57577_TGAC_v2_gene32505, elongin-A, Tp57577_TGAC_v2_gene38373, Tp57577_TGAC_v2_gene37613, Tp57577_TGAC_v2_gene2713, Tp57577_TGAC_v2_gene15315, Tp57577_TGAC_v2_gene1544, Tp57577_TGAC_v2_gene19321, Tp57577_TGAC_v2_gene24051, Tp57577_TGAC_v2_gene8991, Tp57577_TGAC_v2_gene20946, Tp57577_TGAC_v2_gene4078, Tp57577_TGAC_v2_gene31196, Tp57577_TGAC_v2_gene11323, Tp57577_TGAC_v2_gene27241, Tp57577_TGAC_v2_gene37748, Tp57577_TGAC_v2_gene37824,
Tp57577_TGAC_v2_gene16309, Tp57577_TGAC_v2_gene27680, Tp57577_TGAC_v2_gene20734, Tp57577_TGAC_v2_gene38220, Tp57577_TGAC_v2_gene38381, Tp57577_TGAC_v2_gene31531, Tp57577_TGAC_v2_gene35168, Tp57577_TGAC_v2_gene31454, Tp57577_TGAC_v2_gene21208

Targets with a motif in a conserved element (113):
Tp57577_TGAC_v2_gene26279, Tp57577_TGAC_v2_gene37370, Tp57577_TGAC_v2_gene9578, Tp57577_TGAC_v2_gene17028, Tp57577_TGAC_v2_gene12358, Tp57577_TGAC_v2_gene27832, Tp57577_TGAC_v2_gene24189, Tp57577_TGAC_v2_gene32488, Tp57577_TGAC_v2_gene1024, Tp57577_TGAC_v2_gene27732, Tp57577_TGAC_v2_gene6070, Tp57577_TGAC_v2_gene4548, Tp57577_TGAC_v2_gene30435, Tp57577_TGAC_v2_gene4901, Tp57577_TGAC_v2_gene31283, Tp57577_TGAC_v2_gene1941, Tp57577_TGAC_v2_gene17933, Tp57577_TGAC_v2_gene2967, Tp57577_TGAC_v2_gene4565, Tp57577_TGAC_v2_gene27935, Tp57577_TGAC_v2_gene12520, Tp57577_TGAC_v2_gene38400, Tp57577_TGAC_v2_gene24470, Tp57577_TGAC_v2_gene2594, Tp57577_TGAC_v2_gene4487,
Tp57577_TGAC_v2_gene6452, Tp57577_TGAC_v2_gene26231, Tp57577_TGAC_v2_gene27950, Tp57577_TGAC_v2_gene36629, Tp57577_TGAC_v2_gene26286, Tp57577_TGAC_v2_gene6290, Tp57577_TGAC_v2_gene18180, Tp57577_TGAC_v2_gene13455, Tp57577_TGAC_v2_gene35240, Tp57577_TGAC_v2_gene18496, Tp57577_TGAC_v2_gene29055, Tp57577_TGAC_v2_gene5962, Tp57577_TGAC_v2_gene24472, Tp57577_TGAC_v2_gene16519, Tp57577_TGAC_v2_gene4672, Tp57577_TGAC_v2_gene25116, Tp57577_TGAC_v2_gene3377, Tp57577_TGAC_v2_gene38010, Tp57577_TGAC_v2_gene28284, Tp57577_TGAC_v2_gene12342, Tp57577_TGAC_v2_gene11536, Tp57577_TGAC_v2_gene13181, Tp57577_TGAC_v2_gene35731, Tp57577_TGAC_v2_gene17279, Tp57577_TGAC_v2_gene32693,
Tp57577_TGAC_v2_gene36964, Tp57577_TGAC_v2_gene28202, Tp57577_TGAC_v2_gene14001, Tp57577_TGAC_v2_gene33976, Tp57577_TGAC_v2_gene2029, Tp57577_TGAC_v2_gene23402, Tp57577_TGAC_v2_gene9699, Tp57577_TGAC_v2_gene9224, Tp57577_TGAC_v2_gene28431, Tp57577_TGAC_v2_gene19722, Tp57577_TGAC_v2_gene2431, Tp57577_TGAC_v2_gene24350, Tp57577_TGAC_v2_gene29030, Tp57577_TGAC_v2_gene4922, Tp57577_TGAC_v2_gene6231, Tp57577_TGAC_v2_gene3358, Tp57577_TGAC_v2_gene15143, Tp57577_TGAC_v2_gene13776, Tp57577_TGAC_v2_gene15189, Tp57577_TGAC_v2_gene26614, Tp57577_TGAC_v2_gene1717, Tp57577_TGAC_v2_gene23320, Tp57577_TGAC_v2_gene4883, Tp57577_TGAC_v2_gene13642, Tp57577_TGAC_v2_gene22716,
Tp57577_TGAC_v2_gene8995, Tp57577_TGAC_v2_gene31545, Tp57577_TGAC_v2_gene1165, Tp57577_TGAC_v2_gene30328, Tp57577_TGAC_v2_gene26140, Tp57577_TGAC_v2_gene14763, Tp57577_TGAC_v2_gene13700, Tp57577_TGAC_v2_gene34349, Tp57577_TGAC_v2_gene30752, Tp57577_TGAC_v2_gene31251, Tp57577_TGAC_v2_gene21674, Tp57577_TGAC_v2_gene39221, Tp57577_TGAC_v2_gene25416, Tp57577_TGAC_v2_gene5029, Tp57577_TGAC_v2_gene15959, Tp57577_TGAC_v2_gene3504, Tp57577_TGAC_v2_gene24702, Tp57577_TGAC_v2_gene17746, Tp57577_TGAC_v2_gene27887, Tp57577_TGAC_v2_gene15828, Tp57577_TGAC_v2_gene11363, Tp57577_TGAC_v2_gene24041, Tp57577_TGAC_v2_gene10117, Tp57577_TGAC_v2_gene24711, Tp57577_TGAC_v2_gene8478,
Tp57577_TGAC_v2_gene1723, Tp57577_TGAC_v2_gene11342, Tp57577_TGAC_v2_gene21747, Tp57577_TGAC_v2_gene1418, Tp57577_TGAC_v2_gene6957, Tp57577_TGAC_v2_gene22430, Tp57577_TGAC_v2_gene4440, Tp57577_TGAC_v2_gene23806, Tp57577_TGAC_v2_gene2798, Tp57577_TGAC_v2_gene14472, Tp57577_TGAC_v2_gene2123, Tp57577_TGAC_v2_gene25104, Tp57577_TGAC_v2_gene17534
